Hepatitis B - Pongo pygmaeus (Bornean orangutan)
KEGG pathway ppyg05161
Organism: Pongo pygmaeus (Bornean orangutan) (Eukaryotes > Animals > Mammals > Primates)
Projected from a reference pathway through KEGG orthologs, so not all of it need apply to this organism.
Class: Human Diseases > Infectious disease: viral

Interactions and regulation (reference wiring, genes placed by orthology):
  Key: -> activation, -| inhibition, => induced expression, =| repressed expression, --- binding, -+- dissociation, ..> indirect effect, -/- lost interaction, ... state change.
  TGFB1/TGFB2/TGFB3 -> the complex of TGFBR1 + TGFBR2
  TGFBR1 -> SMAD3 (phosphorylation)
  SMAD3 ... SMAD3
  SMAD3 => CDKN1A
  MAPK10/MAPK9/MAPK8 -> SMAD3 (phosphorylation)
  SMAD3 => MYC
  EGR2/EGR3 => FASLG
  EGR2/EGR3 --- CREBBP/EP300
  NFKB1 -| NFKB1/RELA
  NFKB1/RELA => MMP9; BCL2
  NFKB1/RELA -+- NFKBIA
  FADD -> the complex of CASP8 + CASP10
  the complex of CASP8 + CASP10 -> BID; CASP3
  PIK3CD group (PIK3CD, PIK3CB, PIK3CA, PIK3R2, PIK3R1, PIK3R3) -> AKT1/AKT2/AKT3 (phosphorylation, indirect effect)
  AKT1/AKT2/AKT3 -> CHUK/IKBKB/IKBKG (phosphorylation)
  AKT1/AKT2/AKT3 -| BAD (phosphorylation)
  CHUK/IKBKB/IKBKG -> NFKBIA
  129007261 [CASP12]/129008735 [CASP12] -> CASP3
  TP53 => BAX; CDKN1A
  CDKN1A -| the complex of CCNE1/CCNE2 + CDK2; the complex of CDK2 + CCNA1/CCNA2
  the complex of CCNE1/CCNE2 + CDK2 -> RB1
  RB1 -+- E2F1/E2F2/E2F3
  BCL2 -| BAX
  APAF1 -> CASP9
  APAF1 --- CYCS group (CYCS, 129007456 [CYC], 129011544 [CYC], 129011861 [CYC], 129011906 [CYC], 129015902 [CYC], 129024929 [CYC], 129029732 [CYC], 129031577 [CYC], 129041719 [CYC], 129042709 [CYC], 129042841 [CYC], 129042854 [CYC])
  CASP9 -> CASP3
  BIRC5 -| CASP9; CASP3
  ATP6AP1 --- PRKCA/PRKCB/PRKCG
  CCNE1/CCNE2 -+- RB1
  JAK1 group (JAK1, JAK2, JAK3, TYK2) -> STAT1 group (STAT1, STAT2, STAT4, STAT5B, STAT6, 129017271 [STAT5A]); STAT3 (phosphorylation)
  MAPK10/MAPK9/MAPK8 -> JUN; SMAD4
  NFATC1 group (NFATC1, NFATC2, NFATC3, NFATC4) => TNF
  Calcium cation -> PTK2B
  PTK2B -> SRC
  SRC -> GRB2
  GRB2 -> SOS2/SOS1
  SOS2/SOS1 -> HRAS/KRAS/NRAS
  HRAS/KRAS/NRAS -> ARAF/BRAF/RAF1; MAP3K1
  ARAF/BRAF/RAF1 -> MAP2K1/MAP2K2 (phosphorylation)
  MAP2K1/MAP2K2 -> MAPK3/MAPK1 (phosphorylation)
  MAPK3/MAPK1 -> CREB1 group (CREB1, CREB3L1, CREB3L4, CREB3L3, CREB3L2, CREB3, ATF2, ATF4, CREB5, ATF6B, 129014315 [ATF4]) (phosphorylation, indirect effect)
  PRKCA/PRKCB/PRKCG -> ARAF/BRAF/RAF1
  NFKBIA -+- NFKB1/RELA
  the complex of CREB1 group + ATF2 => CXCL8/129035087 [IL8]; PCNA
  JUN/FOS => MMP9
  TLR2 -> the complex of MYD88 + TIRAP
  the complex of MYD88 + TIRAP -> the complex of IRAK1 + IRAK4
  the complex of IRAK1 + IRAK4 -> TIRAP
  NFKB1/RELA => TNF; IL6
  IRAK4 -> TLR4; TRAF6
  TLR4 -> TICAM2
  TICAM2 -> TICAM1
  TICAM1 -> TRAF3
  TRAF3 -> TBK1
  TRAF6 -> TAB1
  TLR3 -> TICAM1
  MAP3K7 -> CHUK/IKBKB/IKBKG; MAP2K1/MAP2K2; MAP2K3/MAP2K6; MAP2K4/MAP2K7 (phosphorylation)
  CHUK/IKBKB/IKBKG phosphorylates NFKBIA
  MAP2K3/MAP2K6 -> MAPK12 group (MAPK12, MAPK11, MAPK14, MAPK13) (phosphorylation)
  MAPK12 group -> MAPK10 group (MAPK10, MAPK9, MAPK8, JUN)
  MAP2K1/MAP2K2 -> MAPK12 group; MAPK10/MAPK9/MAPK8 (phosphorylation)
  MAPK10/MAPK9/MAPK8 -> SRC
  MAPK10/MAPK9/MAPK8 -> MAPK10 group (phosphorylation)
  IFNA2 group (IFNA2, IFNA6, IFNA8, IFNA21, 129043459 [IFNA], 129044025 [IFNA], 129044032 [IFNA], 129044045 [IFNA], 129044058 [IFNA], 129044063 [IFNA], 129044064 [IFNA], 129044068 [IFNA], 129044073 [IFNA], 129044074 [IFNA], 129044156 [IFNA]) -> IFNAR1
  IFNAR1 -> the complex of STAT1 + STAT2 (phosphorylation, indirect effect)
  the complex of STAT1 + STAT2 => MYD88
  RIGI -> MAVS
  MAVS -> TRAF3
  IFIH1 -> MAVS
  the complex of TBK1 + IKBKE -> IRF3/IRF7 (phosphorylation)
  IRF3/IRF7 => IFNA2 group; IFNB1

Genes:
  PIK3CD (129008277): (RefSeq) phosphatidylinositol 4,5-bisphosphate 3-kinase catalytic subunit delta isoform isoform X1 [K00922; EC 2.7.1.153]
  PIK3CB (129033450): (RefSeq) phosphatidylinositol 4,5-bisphosphate 3-kinase catalytic subunit beta isoform isoform X1 [K00922; EC 2.7.1.153]
  PIK3CA (129034089): (RefSeq) phosphatidylinositol 4,5-bisphosphate 3-kinase catalytic subunit alpha isoform [K00922; EC 2.7.1.153]
  MMP9 (129021788): (RefSeq) matrix metalloproteinase-9 [K01403; EC 3.4.24.35]
  APAF1 (129009406): apoptotic protease-activating factor [K02084]
  BAD (129008804): Bcl-2-antagonist of cell death [K02158]
  BAX (129020237): (RefSeq) apoptosis regulator BAX isoform X2 [K02159]
  BCL2 (129018687): (RefSeq) apoptosis regulator Bcl-2 [K02161]
  CASP3 (129034663): (RefSeq) caspase-3 [K02187; EC 3.4.22.56]
  CDK2 (129009303): (RefSeq) cyclin-dependent kinase 2 isoform X1 [K02206; EC 2.7.11.22]
  FADD (129008452): FAS-associated death domain protein [K02373]
  NFKB1 (129034831): nuclear factor NF-kappa-B p105 subunit [K02580]
  PIK3R2 (129020276): phosphoinositide-3-kinase regulatory subunit alpha/beta/delta [K02649]
  PIK3R1 (129036613): phosphoinositide-3-kinase regulatory subunit alpha/beta/delta [K02649]
  PIK3R3 (129037454): phosphoinositide-3-kinase regulatory subunit alpha/beta/delta [K02649]
  PRKCA (129018207): (RefSeq) protein kinase C alpha type isoform X1 [K02677; EC 2.7.11.13]
  HRAS (129007179): GTPase HRas [K02833]
  SOS2 (129012193): son of sevenless [K03099]
  SOS1 (129030297): son of sevenless [K03099]
  TNF (129038427): (RefSeq) tumor necrosis factor isoform X1 [K03156]
  TRAF3 (129013033): TNF receptor-associated factor 3 [K03174]
  TRAF6 (129007610): (RefSeq) TNF receptor-associated factor 6 [K03175; EC 2.3.2.27]
  ATP6AP1 (129023943): V-type H+-transporting ATPase S1 subunit [K03662]
  GRB2 (129016725): growth factor receptor-bound protein 2 [K04364]
  BRAF (129041333): (RefSeq) serine/threonine-protein kinase B-raf isoform X4 [K04365; EC 2.7.11.1]
  RAF1 (129032695): (RefSeq) RAF proto-oncogene serine/threonine-protein kinase isoform X1 [K04366; EC 2.7.11.1]
  MAP2K1 (129014430): (RefSeq) dual specificity mitogen-activated protein kinase kinase 1 [K04368; EC 2.7.12.2]
  MAP2K2 (129020439): (RefSeq) dual specificity mitogen-activated protein kinase kinase 2 [K04369; EC 2.7.12.2]
  MAPK3 (129015849): (RefSeq) mitogen-activated protein kinase 3 [K04371; EC 2.7.11.24]
  MAPK1 (129022833): (RefSeq) mitogen-activated protein kinase 1 [K04371; EC 2.7.11.24]
  129014315: cyclic AMP-dependent transcription factor ATF-4 [K04374]
  ATF4 (129023445): cyclic AMP-dependent transcription factor ATF-4 [K04374]
  ELK1 (129024519): ETS domain-containing protein Elk-1 [K04375]
  MYC (129042796): Myc proto-oncogene protein [K04377]
  FOS (129012966): proto-oncogene protein c-fos [K04379]
  TGFBR2 (129033317): (RefSeq) TGF-beta receptor type-2 isoform X1 [K04388; EC 2.7.11.30]
  FASLG (129012290): (RefSeq) tumor necrosis factor ligand superfamily member 6 isoform X1 [K04389]
  CASP8 (129032088): (RefSeq) caspase-8 isoform X1 [K04398; EC 3.4.22.61]
  CASP9 (129007040): (RefSeq) caspase-9 isoform X1 [K04399; EC 3.4.22.62]
  CASP10 (129032087): (RefSeq) caspase-10 isoform X1 [K04400; EC 3.4.22.63]
  TAB1 (129023439): TAK1-binding protein 1 [K04403]
  TAB2 (129038270): TAK1-binding protein 2 [K04404]
  MAP3K1 (129036502): (RefSeq) mitogen-activated protein kinase kinase kinase 1 [K04416; EC 2.7.11.25]
  MAP3K7 (129038524): (RefSeq) mitogen-activated protein kinase kinase kinase 7 isoform X1 [K04427; EC 2.7.11.25]
  MAP2K4 (129016682): (RefSeq) dual specificity mitogen-activated protein kinase kinase 4 isoform X1 [K04430; EC 2.7.12.2]
  MAP2K7 (129019845): (RefSeq) dual specificity mitogen-activated protein kinase kinase 7 isoform X1 [K04431; EC 2.7.12.2]
  MAP2K3 (129017412): (RefSeq) dual specificity mitogen-activated protein kinase kinase 3 isoform X2 [K04432; EC 2.7.12.2]
  MAP2K6 (129016958): (RefSeq) dual specificity mitogen-activated protein kinase kinase 6 isoform X1 [K04433; EC 2.7.12.2]
  MAPK10 (129035125): (RefSeq) mitogen-activated protein kinase 10 isoform X1 [K04440; EC 2.7.11.24]
  MAPK9 (129036749): (RefSeq) mitogen-activated protein kinase 9 isoform X1 [K04440; EC 2.7.11.24]
  MAPK8 (129045142): (RefSeq) mitogen-activated protein kinase 8 isoform X1 [K04440; EC 2.7.11.24]
  MAPK12 (129023434): (RefSeq) mitogen-activated protein kinase 12 isoform X7 [K04441; EC 2.7.11.24]
  MAPK11 (129023436): (RefSeq) mitogen-activated protein kinase 11 isoform X1 [K04441; EC 2.7.11.24]
  MAPK14 (129038359): (RefSeq) mitogen-activated protein kinase 14 isoform X2 [K04441; EC 2.7.11.24]
  MAPK13 (129038547): (RefSeq) mitogen-activated protein kinase 13 isoform X1 [K04441; EC 2.7.11.24]
  NFATC1 (129018951): nuclear factor of activated T-cells, cytoplasmic 1 [K04446]
  JAK2 (129043691): (RefSeq) tyrosine-protein kinase JAK2 [K04447; EC 2.7.10.2]
  JUN (129036837): transcription factor AP-1 [K04448]
  ATF2 (129031088): cyclic AMP-dependent transcription factor ATF-2 [K04450]
  TP53 (129017148): (RefSeq) cellular tumor antigen P53 [K04451]
  AKT1 (129012311): (RefSeq) RAC-alpha serine/threonine-protein kinase isoform X1 [K04456; EC 2.7.11.1]
  AKT2 (129019700): (RefSeq) RAC-beta serine/threonine-protein kinase isoform X1 [K04456; EC 2.7.11.1]
  AKT3 (129043915): (RefSeq) RAC-gamma serine/threonine-protein kinase isoform X1 [K04456; EC 2.7.11.1]
  CHUK (129006790): (RefSeq) inhibitor of nuclear factor kappa-B kinase subunit alpha isoform X1 [K04467; EC 2.7.11.10]
  CREBBP (129016353): (RefSeq) CREB-binding protein isoform X3 [K04498; EC 2.3.1.48]
  EP300 (129023295): (RefSeq) histone acetyltransferase p300 isoform X1 [K04498; EC 2.3.1.48]
  SMAD4 (129018723): mothers against decapentaplegic homolog 4 [K04501]
  TGFBR1 (129044111): (RefSeq) TGF-beta receptor type-1 isoform X1 [K04674; EC 2.7.11.30]
  STAT3 (129017274): signal transducer and activator of transcription 3 [K04692]
  BID (129023041): BH3 interacting domain death agonist [K04726]
  MYD88 (129032803): myeloid differentiation primary response protein MyD88 [K04729]
  IRAK1 (129023968): (RefSeq) interleukin-1 receptor-associated kinase 1 isoform X1 [K04730; EC 2.7.11.1]
  IRAK4 (129009780): (RefSeq) interleukin-1 receptor-associated kinase 4 isoform X1 [K04733; EC 2.7.11.1]
  NFKBIA (129013001): NF-kappa-B inhibitor alpha [K04734]
  RELA (129008417): transcription factor p65 [K04735]
  129007261: caspase-12 isoform X1 [K04741; EC 3.4.22.-]
  129008735: LOW QUALITY PROTEIN: inactive caspase-12-like [K04741; EC 3.4.22.-]
  PCNA (129021903): proliferating cell nuclear antigen [K04802]
  IFNAR1 (129022266): interferon receptor 1 [K05130]
  TLR3 (129035648): toll-like receptor 3 [K05401]
  TIRAP (129008975): toll-interleukin 1 receptor (TIR) domain-containing adaptor protein [K05403]
  IL6 (129040398): (RefSeq) interleukin-6 isoform X1 [K05405]
  TICAM2 (129036851): TRIF-related adaptor molecule [K05409]
  TBK1 (129009420): (RefSeq) serine/threonine-protein kinase TBK1 [K05410; EC 2.7.11.10]
  IRF3 (129019711): interferon regulatory factor 3 [K05411]
  129043459: interferon alpha-10-like [K05414]
  129044025: interferon alpha-10 [K05414]
  129044032: interferon alpha-14 [K05414]
  129044045: interferon alpha-5 [K05414]
  IFNA2 (129044048): (RefSeq) interferon alpha-2 [K05414]
  IFNA6 (129044057): (RefSeq) interferon alpha-6 [K05414]
  129044058: interferon alpha-1/13 [K05414]
  IFNA8 (129044062): (RefSeq) interferon alpha-8 [K05414]
  129044063: interferon alpha-16 [K05414]
  129044064: interferon alpha-10-like [K05414]
  129044068: interferon alpha-4-like [K05414]
  IFNA21 (129044069): (RefSeq) interferon alpha-21 [K05414]
  129044073: interferon alpha-4-like [K05414]
  129044074: interferon alpha-4-like [K05414]
  129044156: interferon alpha-1/13-like [K05414]
  IFNB1 (129044486): (RefSeq) interferon beta [K05415]
  SRC (129021838): (RefSeq) proto-oncogene tyrosine-protein kinase Src isoform X1 [K05704; EC 2.7.10.2]
  TICAM1 (129021214): toll-like receptor adapter molecule 1 [K05842]
  CREB1 (129031993): cyclic AMP-responsive element-binding protein 1 [K05870]
  PTK2B (129043148): (RefSeq) protein-tyrosine kinase 2-beta isoform X1 [K05871; EC 2.7.10.2]
  HSPG2 (129044398): basement membrane-specific heparan sulfate proteoglycan core protein [K06255]
  RB1 (129011272): (RefSeq) retinoblastoma-associated protein isoform X1 [K06618]
  E2F3 (129038721): transcription factor E2F3 [K06620]
  CDKN1A (129038566): cyclin-dependent kinase inhibitor 1A [K06625]
  CCNE1 (129020992): (RefSeq) G1/S-specific cyclin-E1 isoform X1 [K06626]
  CCNE2 (129042533): (RefSeq) G1/S-specific cyclin-E2 isoform X1 [K06626]
  CCNA1 (129011458): (RefSeq) cyclin-A1 isoform X1 [K06627]
  CCNA2 (129034946): (RefSeq) cyclin-A2 isoform X2 [K06627]
  IKBKB (129043119): (RefSeq) inhibitor of nuclear factor kappa-B kinase subunit beta isoform X2 [K07209; EC 2.7.11.10]
  IKBKG (129023798): inhibitor of nuclear factor kappa-B kinase subunit gamma [K07210]
  IKBKE (129032727): (RefSeq) inhibitor of nuclear factor kappa-B kinase subunit epsilon isoform X1 [K07211; EC 2.7.11.10]
  KRAS (129009714): GTPase KRas [K07827]
  NRAS (129019833): GTPase NRas [K07828]
  BIRC5 (129016896): (RefSeq) baculoviral IAP repeat-containing protein 5 isoform X1 [K08731]
  129007456: cytochrome c [K08738]
  129011544: cytochrome c [K08738]
  129011861: cytochrome c [K08738]
  129011906: cytochrome c [K08738]
  129015902: cytochrome c [K08738]
  129024929: cytochrome c [K08738]
  129029732: cytochrome c [K08738]
  129031577: cytochrome c [K08738]
  CYCS (129040981): cytochrome c [K08738]
  129041719: cytochrome c [K08738]
  129042709: cytochrome c [K08738]
  129042841: cytochrome c [K08738]
  129042854: cytochrome c [K08738]
  ARAF (129024440): (RefSeq) serine/threonine-protein kinase A-Raf isoform X2 [K08845; EC 2.7.11.1]
  CREB5 (129040906): cyclic AMP-responsive element-binding protein 5 [K09047]
  CREB3L1 (129008044): cyclic AMP-responsive element-binding protein 3 [K09048]
  CREB3L4 (129019132): cyclic AMP-responsive element-binding protein 3 [K09048]
  CREB3L3 (129020317): cyclic AMP-responsive element-binding protein 3 [K09048]
  CREB3L2 (129040410): cyclic AMP-responsive element-binding protein 3 [K09048]
  CREB3 (129044236): cyclic AMP-responsive element-binding protein 3 [K09048]
  ATF6B (129039437): cyclic AMP-dependent transcription factor ATF-6 beta [K09049]
  E2F2 (129043819): transcription factor E2F2 [K09389]
  IRF7 (129007182): interferon regulatory factor 7 [K09447]
  129035087: interleukin-8-like [K10030]
  CXCL8 (129035726): (RefSeq) interleukin-8 [K10030]
  DDB2 (129008019): (RefSeq) DNA damage-binding protein 2 isoform X1 [K10140]
  TLR2 (129035412): toll-like receptor 2 [K10159]
  TLR4 (129044357): toll-like receptor 4 [K10160]
  DDB1 (129008925): (RefSeq) DNA damage-binding protein 1 [K10610]
  JAK1 (129034648): (RefSeq) tyrosine-protein kinase JAK1 isoform X1 [K11217; EC 2.7.10.2]
  JAK3 (129020970): (RefSeq) tyrosine-protein kinase JAK3 [K11218; EC 2.7.10.2]
  TYK2 (129020074): (RefSeq) non-receptor tyrosine-protein kinase TYK2 isoform X3 [K11219; EC 2.7.10.2]
  STAT1 (129031864): signal transducer and activator of transcription 1 [K11220]
  STAT2 (129010795): signal transducer and activator of transcription 2 [K11221]
  STAT4 (129031866): signal transducer and activator of transcription 4 [K11222]
  129017271: signal transducer and activator of transcription 5A [K11223]
  STAT5B (129017272): signal transducer and activator of transcription 5B [K11224]
  STAT6 (129009744): signal transducer and activator of transcription 6 [K11225]
  DDX3X (129024297): (RefSeq) ATP-dependent RNA helicase DDX3X isoform X1 [K11594; EC 5.6.2.7]
  EGR2 (129006569): early growth response protein 2 [K12496]
  EGR3 (129042339): early growth response protein 3 [K12497]
  RIGI (129044712): (RefSeq) antiviral innate immune response receptor RIG-I isoform X1 [K12646; EC 5.6.2.6]
  IFIH1 (129031310): (RefSeq) interferon-induced helicase C domain-containing protein 1 [K12647; EC 5.6.2.6]
  MAVS (129021916): mitochondrial antiviral-signaling protein [K12648]
  TGFB1 (129021011): (RefSeq) transforming growth factor beta-1 proprotein isoform X2 [K13375]
  TGFB2 (129007599): (RefSeq) transforming growth factor beta-2 proprotein isoform X2 [K13376]
  TGFB3 (129012456): (RefSeq) transforming growth factor beta-3 proprotein isoform X1 [K13377]
  SLC10A1 (129012231): (RefSeq) hepatic sodium/bile acid cotransporter [K14341]
  129012516: voltage-dependent anion channel protein 3 [K15041]
  VDAC3 (129043124): voltage-dependent anion channel protein 3 [K15041]
  YWHAB (129021758): (RefSeq) 14-3-3 protein beta\/alpha [K16197]
  129023966: 14-3-3 protein zeta\/delta-like [K16197]
  YWHAQ (129029556): (RefSeq) 14-3-3 protein theta [K16197]
  YWHAZ (129043098): (RefSeq) 14-3-3 protein zeta\/delta isoform X1 [K16197]
  129043442: 14-3-3 protein zeta\/delta-like [K16197]
  NFATC2 (129021828): nuclear factor of activated T-cells, cytoplasmic 2 [K17332]
  NFATC3 (129015662): nuclear factor of activated T-cells, cytoplasmic 3 [K17333]
  NFATC4 (129012614): nuclear factor of activated T-cells, cytoplasmic 4 [K17334]
  E2F1 (129021690): transcription factor E2F1 [K17454]
  PRKCB (129015694): (RefSeq) protein kinase C beta type isoform X1 [K19662; EC 2.7.11.13]
  PRKCG (129019849): (RefSeq) protein kinase C gamma type [K19663; EC 2.7.11.13]
  SMAD3 (129014116): mothers against decapentaplegic homolog 3 [K23605]
